Organism: Brevinematales bacterium NS, genome GCA_025266855.1 (Spirochaetota); 1 of 1 orthologous groups of one pathway present.

- Eda, 2-keto-3-deoxy-6-phosphogluconate aldolase (COG0800; EC 4.1.2.14): BREVNS_0155 (QJR20905.1, 214 aa)
  2-dehydro-3-deoxy-6-phospho-D-gluconate = D-glyceraldehyde 3-phosphate + pyruvate

Pathway or system: Entner-Doudoroff pathway.
